Proline biosynthesis in Aminobacterium colombiense DSM 12261

Genome GCF_000025885.1 (Synergistota); 4 of 4 orthologous groups present.

- ProB, Glutamate 5-kinase (COG0263; EC 2.7.2.11): AMICO_RS01155 (WP_244392415.1, 375 aa)
  L-glutamate + ATP = L-glutamyl 5-phosphate + ADP
- ProA, Gamma-glutamyl phosphate reductase (COG0014; EC 1.2.1.41): AMICO_RS01160 (WP_013047650.1, 418 aa)
  L-glutamate 5-semialdehyde + phosphate + NADP(+) = L-glutamyl 5-phosphate + NADPH + H(+)
- ProC, Pyrroline-5-carboxylate reductase (COG0345; EC 1.5.1.2): AMICO_RS03985 (WP_013048182.1, 271 aa)
  (1) L-proline + NAD(+) = (S)-1-pyrroline-5-carboxylate + NADH + 2 H(+). (2) L-proline + NADP(+) = (S)-1-pyrroline-5-carboxylate + NADPH + 2 H(+)
- OCDMu, Ornithine cyclodeaminase (COG2423; EC 4.3.1.12): AMICO_RS04700 (WP_148211331.1, 329 aa), AMICO_RS06375 (WP_013048636.1, 330 aa), AMICO_RS07840 (WP_013048915.1, 340 aa)
  L-ornithine = L-proline + NH4(+)
